A KEGG organism pathway
Organism: Gallionella capsiferriformans (Prokaryotes > Bacteria > Betaproteobacteria > Gallionella)
Derived from the reference map by orthology, which does not show that the pathway is active here.

Reactions
- Hydrogen selenide => Selenophosphoric acid. ATP + Hydrogen selenide + H2O <=> AMP + Selenophosphoric acid + Orthophosphate (R03595, EC 2.7.9.3). Catalysed by selenide, water dikinase: Galf_1704.
- Selenate => Adenylyl selenate. ATP + Selenate <=> Diphosphate + Adenylyl selenate (R04929, EC 2.7.7.4). Catalysed by sulfate adenylyltransferase subunit 1: Galf_1977; sulfate adenylyltransferase subunit 2: Galf_1978.
- L-Selenocystathionine => Selenohomocysteine. L-Selenocystathionine + H2O <=> Selenohomocysteine + Ammonia + Pyruvate (R04941, EC 4.4.1.13). Catalysed by cysteine-S-conjugate beta-lyase: Galf_1939.
- Selenohomocysteine => L-Selenomethionine. Selenohomocysteine + 5-Methyltetrahydropteroyltri-L-glutamate <=> L-Selenomethionine + Tetrahydropteroyltri-L-glutamate (R09365, EC 2.1.1.13, 2.1.1.14). Catalysed by 5-methyltetrahydrofolate--homocysteine methyltransferase: Galf_0065; 5-methyltetrahydropteroyltriglutamate--homocysteine methyltransferase: Galf_0905.
- L-Selenomethionine => Selenomethionyl-tRNA(Met). ATP + L-Selenomethionine + tRNA(Met) <=> AMP + Diphosphate + Selenomethionyl-tRNA(Met) (R04773, EC 6.1.1.10). Catalysed by methionyl-tRNA synthetase: Galf_2378.
- Selenite => Hydrogen selenide. Hydrogen selenide + 3 NADP+ + 3 H2O <=> Selenite + 3 NADPH + 5 H+ (R03596, EC 1.8.1.9). Catalysed by thioredoxin reductase (NADPH): Galf_1688.
- Methylselenic acid => Methaneselenol. 2 NADPH + 2 H+ + Methylselenic acid <=> 2 NADP+ + 2 H2O + Methaneselenol (R09372, EC 1.8.1.9). Catalysed by thioredoxin reductase (NADPH): Galf_1688.

This pathway is Selenocompound metabolism - Gallionella capsiferriformans.
KEGG pathway gca00450
Class: Metabolism > Metabolism of other amino acids
